Polypeptide chain elongation in Rhodovarius crocodyli

Class: Protein biosynthesis. Proteins placed by automatic annotation (unreviewed entries).

Other members. Genes: efp (EOD42_19350, A0A437M2F5)
